Organism: Cucumis sativus
Source: MapMan bin assignment (MapMan store resource 536)

Genes assigned to this bin (2):
- csav3_6g036910
- csav3_3g028840

MapMan bin: Coenzyme metabolism > coenzyme A biosynthesis > pantothenate biosynthesis > pantoate:beta-alanine ligase (PanC)
Identifier: 7.4.1.2
Parent bin: Coenzyme metabolism > coenzyme A biosynthesis > pantothenate biosynthesis
